Organism: Brassica oleracea
Source: MapMan bin assignment (PLAZA 5.0)

Component (2):
BolC8t49484H, BolC8t51892H

Component Tim8 (2):
BolC1t01961H, BolC3t14332H

Component Tim9 (2):
BolC9t54821H BolC4t24450H

Component Tim10 (2):
BolC4t27387H, BolC4t23660H

Component Tim13 (2):
BolC6t38400H, BolC6t39948H

MapMan bin: Protein translocation > mitochondrion > inner mitochondrion membrane TIM22 insertion system
Identifier: 23.2.4
Parent bin: Protein translocation > mitochondrion
Child terms with annotated genes: Protein translocation > mitochondrion > inner mitochondrion membrane TIM22 insertion system > component Tim22 (2); Protein translocation > mitochondrion > inner mitochondrion membrane TIM22 insertion system > component Tim8 (2); Protein translocation > mitochondrion > inner mitochondrion membrane TIM22 insertion system > component Tim9 (2); Protein translocation > mitochondrion > inner mitochondrion membrane TIM22 insertion system > component Tim10 (2); Protein translocation > mitochondrion > inner mitochondrion membrane TIM22 insertion system > component Tim13 (2)
